Calvin cycle

Organism: Glycine max
Source: Plant Reactome R-GMA-1119519; GO: reductive pentose-phosphate cycle (GO:0019253)

Inferred computationally, by protein orthology, from the curated rice pathway; names of forms and residue numbers follow that pathway's proteins.

Parent pathway: Carbohydrate metabolism

Steps (the source gives no order; links and order are inferred where one step's product is used by another):

(1) Sedoheptulose-bisphosphatase
H2O + D-sedoheptulose-1,7-bisphosphate => Pi + D-sedoheptulose-7-phosphate
Location: plastid stroma
Catalysed by: Homologues of Fructose-1,6-bisphosphatase (LOC_Os04g16680), sedoheptulose-bisphosphatase activity (EC 3.1.3.37)
Where:
  D-sedoheptulose-1,7-bisphosphate = sedoheptulose 1,7-bisphosphate(4-)
  D-sedoheptulose-7-phosphate = sedoheptulose 7-phosphate(2-)
  Homologues of Fructose-1,6-bisphosphatase (LOC_Os04g16680) = any of LOC100788090, LOC100786122
Leads to: step 2

(2) Transketolase
D-glyceraldehyde-3-phosphate + D-sedoheptulose-7-phosphate => D-ribose-5-phosphate + D-xylulose-5-phosphate
Location: plastid stroma
Catalysed by: Homologues of transketolase (LOC_OS06G04270.1), transketolase activity (EC 2.2.1.1)
Where:
  D-glyceraldehyde-3-phosphate = glyceraldehyde 3-phosphate
  D-ribose-5-phosphate = aldehydo-D-ribose 5-phosphate
  Homologues of transketolase (LOC_OS06G04270.1) = any of LOC100781676, LOC100805786, GLYMA_01G120200, LOC100818028, GLYMA_11G118700
Leads to: step 12, step 3

(3) Ribose 5-phosphate epimerase
D-ribose-5-phosphate => D-ribulose-5-phosphate
Location: plastid stroma
Catalysed by: Ribose-5-phosphate isomerase, ribose-5-phosphate isomerase activity (EC 5.3.1.6)
Where:
  Ribose-5-phosphate isomerase = any of LOC100783936, Homologues of ribose-5-phosphate isomerase A (LOC_OS07G08030.1), Homologues of ribose-5-phosphate isomerase A (LOC_OS04G24140.1)
  Homologues of ribose-5-phosphate isomerase A (LOC_OS07G08030.1) = any of LOC100781866, LOC100792666, GLYMA_08G214700
  Homologues of ribose-5-phosphate isomerase A (LOC_OS04G24140.1) = any of LOC100790894, LOC100795150
Leads to: step 4

(4) Phosphoribulokinase
D-ribulose-5-phosphate + ATP => D-ribulose-1,5-bisphosphate + ADP
Location: plastid stroma
Catalysed by: Homologues of phosphoribulokinase/Uridine kinase family protein (LOC_OS02G47020.1), phosphoribulokinase activity (EC 2.7.1.19)
Where:
  D-ribulose-1,5-bisphosphate = D-ribose 1,5-bisphosphate
  Homologues of phosphoribulokinase/Uridine kinase family protein (LOC_OS02G47020.1) = any of LOC100807126, LOC100777515
Leads to: step 5

(5) Ribulose-bisphosphate carboxylase
D-ribulose-1,5-bisphosphate + CO2 + H2O => 3PG + H+
Location: plastid stroma
Catalysed by: Homologues of ribulose bisphosphate carboxylase small chain (LOC_OS12G17600.1), ribulose-bisphosphate carboxylase activity (EC 4.1.1.39)
Where:
  3PG = 3-phosphonato-D-glycerate(3-)
  Homologues of ribulose bisphosphate carboxylase small chain (LOC_OS12G17600.1) = any of GLYMA_19G047000, GLYMA_18G182300, GLYMA_19G046900, RBCS2, RBCS1, GLYMA_08G365300, GLYMA_18G296900, GLYMA_14G089500
Leads to: step 6

(6) 1,3-bisphospho-D-glycerate + ADP <=> 3-phosphoglycerate + ATP
3PG + ATP => ADP + 1,3-Bisphospho-D-glycerate
Location: plastid stroma
Catalysed by: phosphoglycerate kinase, phosphoglycerate kinase activity (EC 2.7.2.3)
Where:
  1,3-Bisphospho-D-glycerate = 3-phosphonato-D-glyceroyl phosphate(4-)
  phosphoglycerate kinase = any of Homologues of phosphoglycerate kinase (LOC_Os01g58610), Homologues of phosphoglycerate kinase (LOC_OS02G07260.1)
  Homologues of phosphoglycerate kinase (LOC_Os01g58610) = any of LOC100801951, LOC100795933
  Homologues of phosphoglycerate kinase (LOC_OS02G07260.1) = any of LOC100802480, LOC100796458
Follows, from another pathway: D-glyceraldehyde 3-phosphate + NAD+ + orthophosphate <=> 1,3-bisphospho-D-glycerate + NADH + H+ [cytosol] (in Cytosolic glycolysis)
Leads to: step 7

(7) Glyceraldehyde-3-phosphate dehydrogenase (NAD(P)) (phosphorylating)
1,3-Bisphospho-D-glycerate + NAD(P)H => D-glyceraldehyde-3-phosphate + NAD(P)+ + Pi
Location: plastid stroma
Catalysed by: Homologues of GAPA (LOC_OS04G38600.1), glyceraldehyde-3-phosphate dehydrogenase (phosphorylating, [NAD(P)+] ) activity (EC 1.2.1.59)
Where:
  NAD(P)H = any of NADH, NADPH
  NAD(P)+ = any of NAD+, NADP+
  Homologues of GAPA (LOC_OS04G38600.1) = any of LOC100815649, GLYMA_16G150200, LOC732655, GLYMA_02G068800
Follows, from another pathway: 1,3-bisphospho-D-glycerate + ADP <=> 3-phosphoglycerate + ATP [cytosol] (in Cytosolic glycolysis)
Leads to: step 2, step 8, step 9, step 11

(8) D-glyceraldehyde 3-phosphate <=> dihydroxyacetone phosphate
D-glyceraldehyde-3-phosphate => DHAP
Location: plastid stroma
Catalysed by: Triosephosphate isomerase, triose-phosphate isomerase activity (EC 5.3.1.1)
Where:
  DHAP = glycerone phosphate(2-)
  Triosephosphate isomerase = any of Homologues of triosephosphate isomerase (LOC_OS09G36450.1), Homologues of Triosephosphate isomerase (LOC_Os01g62420)
  Homologues of triosephosphate isomerase (LOC_OS09G36450.1) = any of LOC100798459, LOC100812398, LOC100819824, LOC100799358
  Homologues of Triosephosphate isomerase (LOC_Os01g62420) = any of LOC100796274, GLYMA_13G336200
Follows, from another pathway: Fructose 1,6-bisphosphate <=> dihydroxyacetone phosphate + glyceraldehyde 3-phosphate [cytosol] (in Cytosolic glycolysis)
Leads to: step 9

(9) Fructose 1,6-bisphosphate <=> dihydroxyacetone phosphate + glyceraldehyde 3-phosphate
DHAP + D-glyceraldehyde-3-phosphate => D-Fructose 1,6-bisphosphate
Location: plastid stroma
Catalysed by: fructose-bisphospate aldolase, fructose-bisphosphate aldolase activity (EC 4.1.2.13)
Where:
  D-Fructose 1,6-bisphosphate = beta-D-fructofuranose 1,6-bisphosphate(4-)
  fructose-bisphospate aldolase = any of Homologues of Fructose-bisphosphate aldolase (LOC_Os01g02880 ), Homologues of Fructose-bisphosphate aldolase (LOC_Os06g40640), Homologues of fructose-bisphospate aldolase (LOC_OS01G67860.1)
  Homologues of Fructose-bisphosphate aldolase (LOC_Os01g02880 ) = any of LOC100802732, LOC100786504, GLYMA_12G153000
  Homologues of Fructose-bisphosphate aldolase (LOC_Os06g40640) = any of LOC100792394, GLYMA_02G303000
  Homologues of fructose-bisphospate aldolase (LOC_OS01G67860.1) = any of LOC100783089, LOC100815070, LOC100778363, LOC100795446, LOC100527532
Follows, from another pathway: D-glyceraldehyde 3-phosphate + NAD+ + orthophosphate <=> 1,3-bisphospho-D-glycerate + NADH + H+ [cytosol] (in Cytosolic glycolysis)
Leads to: step 10

(10) Fructose-bisphosphatase
D-Fructose 1,6-bisphosphate + H2O => Fru(6)P + Pi
Location: plastid stroma
Catalysed by: fructose-1,6-bisphosphatase, fructose 1,6-bisphosphate 1-phosphatase activity (EC 3.1.3.11)
Where:
  Fru(6)P = D-fructofuranose 6-phosphate(2-)
  fructose-1,6-bisphosphatase = any of Homologues of fructose-1,6-bisphosphatase (LOC_OS03G16050.1), Homologues of Fructose-1,6-bisphosphatase (LOC_Os06g45370)
  Homologues of fructose-1,6-bisphosphatase (LOC_OS03G16050.1) = any of FBP, LOC100799873
  Homologues of Fructose-1,6-bisphosphatase (LOC_Os06g45370) = any of LOC100793620, LOC100787135
Follows, from another pathway: Fructose 1,6-bisphosphate <=> dihydroxyacetone phosphate + glyceraldehyde 3-phosphate [cytosol] (in Cytosolic glycolysis)
Leads to: step 11

(11) Transketolase
Fru(6)P + D-glyceraldehyde-3-phosphate => D-xylulose-5-phosphate + D-erythrose-4-phosphate
Location: plastid stroma
Catalysed by: Homologues of transketolase (LOC_OS06G04270.1), transketolase activity (EC 2.2.1.1)
Leads to: step 12

(12) ribulose phosphate 3-epimerase
D-xylulose-5-phosphate => D-ribulose-5-phosphate
Location: plastid stroma
Catalysed by: ribulose-phosphate 3-epimerase, D-ribulose-phosphate 3-epimerase activity (EC 5.1.3.1)
Where:
  ribulose-phosphate 3-epimerase = any of Homologues of ribulose-phosphate 3-epimerase (LOC_OS09G32810.1), Homologues of ribulose-phosphate 3-epimerase (LOC_OS03G07300.1)
  Homologues of ribulose-phosphate 3-epimerase (LOC_OS09G32810.1) = any of LOC100500085, LOC100527490
  Homologues of ribulose-phosphate 3-epimerase (LOC_OS03G07300.1) = any of LOC100817791, LOC100786514
Leads to: step 4

Participating genes (55): FBP, GLYMA_01G120200, GLYMA_02G068800, GLYMA_02G303000, GLYMA_08G214700, GLYMA_08G365300, GLYMA_11G118700, GLYMA_12G153000, GLYMA_13G336200, GLYMA_14G089500, GLYMA_16G150200, GLYMA_18G182300, GLYMA_18G296900, GLYMA_19G046900, GLYMA_19G047000, LOC100500085, LOC100527490, LOC100527532, LOC100777515, LOC100778363, LOC100781676, LOC100781866, LOC100783089, LOC100783936, LOC100786122, LOC100786504, LOC100786514, LOC100787135, LOC100788090, LOC100790894, LOC100792394, LOC100792666, LOC100793620, LOC100795150, LOC100795446, LOC100795933, LOC100796274, LOC100796458, LOC100798459, LOC100799358, LOC100799873, LOC100801951, LOC100802480, LOC100802732, LOC100805786, LOC100807126, LOC100812398, LOC100815070, LOC100815649, LOC100817791, LOC100818028, LOC100819824, LOC732655, RBCS1, RBCS2